# Virion - Hepatitis viruses - Alnus glutinosa (common alder)
KEGG pathway aglu03272
Organism: Alnus glutinosa (common alder) (Eukaryotes > Plants > Eudicots > Birch family)
The steps and any description are KEGG's general ones. This genome's genes are matched to them by orthology.
Class: Genetic Information Processing > Information processing in viruses

Genes
133857182: uncharacterized protein LOC133857182 [K01278; EC 3.4.14.5]
133852319: vacuolar-sorting protein BRO1 [K12200]
133874993: ESCRT-related protein CHMP1B [K12197]
133857805: vacuolar protein sorting-associated protein 32 homolog 2-like [K12194]
133867247: vacuolar protein sorting-associated protein 32 homolog 2-like [K12194]
133883036: uncharacterized protein LOC133883036 [K15053]
133877346: protein SUPPRESSOR OF K(+) TRANSPORT GROWTH DEFECT 1 [K12196]
133880066: protein SUPPRESSOR OF K(+) TRANSPORT GROWTH DEFECT 1-like [K12196]
133879640: protein ELC-like [K12183]
